Organism: Anseranas semipalmata. Proteins placed by automatic annotation (unreviewed entries).

Member: tRNA 4-demethylwyosine synthase (AdoMet-dependent) (EC 4.1.3.44). Genes: Tyw1 (ANSSEM_R12917, A0A7K9VEL7)
  N(1)-methylguanosine(37) in tRNA(Phe) + pyruvate + S-adenosyl-L-methionine = 4-demethylwyosine(37) in tRNA(Phe) + 5'-deoxyadenosine + L-methionine + CO2 + H2O [RHEA:36347]
Member: tRNA(Phe) 7-[(3-amino-3-carboxypropyl)-4-demethylwyosine(37)-N(4)]-methyltransferase (EC 2.1.1.282). Genes: Tyw3 (ANSSEM_R02734, A0A7K9V023)
  4-demethyl-7-[(3S)-3-amino-3-carboxypropyl]wyosine(37) in tRNA(Phe) + S-adenosyl-L-methionine = 7-[(3S)-3-amino-3-carboxypropyl]wyosine(37) in tRNA(Phe) + S-adenosyl-L-homocysteine + H(+) [RHEA:36635]
Member: tRNA(Phe) [7-(3-amino-3-carboxypropyl)wyosine(37)-O]-methyltransferase (EC 2.1.1.290); tRNA(Phe) {7-[3-amino-3-(methoxycarbonyl)propyl]wyosine(37)-N}-methoxycarbonyltransferase (EC 2.3.1.231). Genes: Lcmt2 (ANSSEM_R10452, A0A7K9V6R7)
  7-[(3S)-3-amino-3-carboxypropyl]wyosine(37) in tRNA(Phe) + S-adenosyl-L-methionine = 7-[(3S)-(3-amino-3-methoxycarbonyl)propyl]wyosine(37) in tRNA(Phe) + S-adenosyl-L-homocysteine [RHEA:36903]
  7-[(3S)-(3-amino-3-methoxycarbonyl)propyl]wyosine(37) in tRNA(Phe) + S-adenosyl-L-methionine + CO2 = wybutosine(37) in tRNA(Phe) + S-adenosyl-L-homocysteine + 2 H(+) [RHEA:37119]

Pathway: wybutosine-tRNA(Phe) biosynthesis (trna modification) in Anseranas semipalmata.
